RNA biosynthesis > organelle machinery > RNA polymerase activities
Saccharum spontaneum, MapMan bin assignment (PLAZA 5.0)

Identifier: 15.6.1
Parent bin: RNA biosynthesis > organelle machinery
Child terms with annotated genes: RNA biosynthesis > organelle machinery > RNA polymerase activities > nuclear-encoded organellar RNA polymerase (NEP) (9); RNA biosynthesis > organelle machinery > RNA polymerase activities > plastid-encoded RNA polymerase (PEP) complex (54)

RNA biosynthesis > organelle machinery > RNA polymerase activities > nuclear-encoded organellar RNA polymerase (NEP) (9):
Sspon.08G0004680-1T, Sspon.08G0004680-1A, Sspon.08G0004680-4D, Sspon.02G0033920-2C, Sspon.08G0004680-2B, Sspon.08G0004680-3C, Sspon.08G0004680-2T, Sspon.02G0033920-1P, Sspon.02G0033920-1B

RNA biosynthesis > organelle machinery > RNA polymerase activities > plastid-encoded RNA polymerase (PEP) complex (54):
- Sspon.01G0013910-1A
- Sspon.01G0013910-2B
- Sspon.01G0013910-3C
- Sspon.01G0013910-4D
- Sspon.01G0019070-1A
- Sspon.01G0019070-2C
- Sspon.01G0019070-3D
- Sspon.01G0031550-1A
- Sspon.01G0031550-2B
- Sspon.01G0031550-3D
- Sspon.01G0045090-2C
- Sspon.01G0045090-3D
- Sspon.01G0055660-2D
- Sspon.01G0062740-1D
- Sspon.01G0062740-1P
- Sspon.01G0062740-2P
- Sspon.01G0062910-1D
- Sspon.01G0062910-1P
- Sspon.02G0015300-3C
- Sspon.02G0015300-4D
- Sspon.03G0000880-1A
- Sspon.03G0000880-2B
- Sspon.03G0000880-3C
- Sspon.03G0000880-4D
- Sspon.03G0026690-1B
- Sspon.03G0026690-2C
- Sspon.03G0026690-3D
- Sspon.03G0031550-1B
- Sspon.03G0031550-2D
- Sspon.03G0040640-1C
- Sspon.03G0040640-1T
- Sspon.03G0040640-2D
- Sspon.04G0001400-1A
- Sspon.04G0001400-3D
- Sspon.05G0004000-1A
- Sspon.05G0004000-1P
- Sspon.05G0004000-2C
- Sspon.05G0004000-3D
- Sspon.05G0007120-1A
- Sspon.05G0007120-2B
- Sspon.05G0007120-3D
- Sspon.05G0021340-1A
- Sspon.05G0021340-2B
- Sspon.05G0021360-1A
- Sspon.06G0001110-1A
- Sspon.06G0007130-1A
- Sspon.06G0007130-2B
- Sspon.06G0007130-3C
- Sspon.07G0000730-1A
- Sspon.07G0000730-2B
- Sspon.07G0000730-3C
- Sspon.07G0000730-4D
- Sspon.07G0010660-1A
- Sspon.07G0010660-2B
